Protein biosynthesis > organelle machinery > plastidial ribosome > large ribosomal subunit proteome > component psRPL18
Daucus carota, MapMan bin assignment (PLAZA 5.0)

Identifier: 17.7.2.1.16
Parent bin: Protein biosynthesis > organelle machinery > plastidial ribosome > large ribosomal subunit proteome

Genes assigned to this bin (1):
- DCAR_026923
